# RNA degradation - Rhodoferax mekongensis
KEGG pathway rmk03018
Organism: Rhodoferax mekongensis (Prokaryotes > Bacteria > Betaproteobacteria > Rhodoferax)
Derived from the reference map by orthology, which does not show that the pathway is active here.
Class: Genetic Information Processing > Folding, sorting and degradation

The correct processing, quality control and turnover of cellular RNA molecules are critical to many aspects in the expression of genetic information. In eukaryotes, two major pathways of mRNA decay exist and both pathways are initiated by poly(A) shortening of the mRNA. In the 5' to 3' pathway, this is followed by decapping which then permits the 5' to 3' exonucleolytic degradation of transcripts. In the 3' to 5' pathway, the exosome, a large multisubunit complex, plays a key role. The exosome exists in archaeal cells, too. In bacteria, endoribonuclease E, a key enzyme involved in RNA decay and processing, organizes a protein complex called degradosome. RNase E or R interacts with the phosphate-dependent exoribonuclease polynucleotide phosphorylase, DEAD-box helicases, and additional factors in the RNA-degrading complex.

[Genes]
- RAN89_07570: RNA pyrophosphohydrolase [K08311; EC 3.6.1.-]
- RAN89_08785: Rne/Rng family ribonuclease [K08300; EC 3.1.26.12]
- eno (RAN89_15385): (GenBank) phosphopyruvate hydratase [K01689; EC 4.2.1.11]
- pnp (RAN89_15735): (GenBank) polyribonucleotide nucleotidyltransferase [K00962; EC 2.7.7.8]
- RAN89_01340: DEAD/DEAH box helicase [K11927; EC 5.6.2.7]
- RAN89_16355: DEAD/DEAH box helicase [K11927; EC 5.6.2.7]
- RAN89_16910: DEAD/DEAH box helicase [K11927; EC 5.6.2.7]
- rnr (RAN89_09805): (GenBank) ribonuclease R [K12573; EC 3.1.13.1]
- recQ (RAN89_02075): (GenBank) DNA helicase RecQ [K03654; EC 5.6.2.4]
- rho (RAN89_10105): (GenBank) transcription termination factor Rho [K03628]
- dnaK (RAN89_14800): (GenBank) molecular chaperone DnaK [K04043]
- groL (RAN89_00480): (GenBank) chaperonin GroEL [K04077; EC 5.6.1.7]
- groL (RAN89_17775): (GenBank) chaperonin GroEL [K04077; EC 5.6.1.7]
- hfq (RAN89_11290): (GenBank) RNA chaperone Hfq [K03666]
- ppk1 (RAN89_10020): (GenBank) polyphosphate kinase 1 [K00937; EC 2.7.4.1]
- ppk2 (RAN89_16230): (GenBank) polyphosphate kinase 2 [K22468; EC 2.7.4.34]
- pcnB (RAN89_14960): (GenBank) polynucleotide adenylyltransferase PcnB [K00970; EC 2.7.7.19]
